Organism: Aegilops tauschii
Source: MapMan bin assignment (PLAZA 5.0)

Genes assigned to this bin (2):
- AET6Gv20436800
- AET7Gv21173400

MapMan bin: RNA biosynthesis > RNA polymerase II-dependent transcription > transcription co-activation > MEDIATOR complex > head module > component MED11
Identifier: 15.3.4.4.1.3
Parent bin: RNA biosynthesis > RNA polymerase II-dependent transcription > transcription co-activation > MEDIATOR complex > head module
